2-deoxy-D-ribose 1-phosphate degradation in Hypsibius exemplaris

Class: Carbohydrate degradation. Proteins placed by automatic annotation (unreviewed entries).

Sub-pathway: D-glyceraldehyde 3-phosphate and acetaldehyde from 2-deoxy-alpha-D-ribose 1-phosphate
Step 2 of 2: deoxyribose-phosphate aldolase (EC 4.1.2.4). Genes: BV898_05774 (A0A1W0WYE1)
  2-deoxy-D-ribose 5-phosphate = D-glyceraldehyde 3-phosphate + acetaldehyde [RHEA:12821]
